EMBL GEMs Nocardia niigatensis NBRC 100131: Transport, Inner Membrane
Organism: Nocardia niigatensis NBRC 100131
122 reactions and 57 genes.
The model file names no subsystems; reactions are grouped by the subsystem or pathway that their identifiers have in BiGG, VMH, KEGG or MetaCyc, so a group may be only a fragment of its pathway.

- 1,2-Diacyl-sn-glycerol (didodecanoyl, n-C12:0) [periplasm] -> 1,2-Diacyl-sn-glycerol (didodecanoyl, n-C12:0) [cytosol]. 1,2 diacylglycerol transport via flipping (periplasm to cytoplasm, n-C12:0), no gene assigned.
- 1,2-Diacyl-sn-glycerol (ditetradecanoyl, n-C14:0) [periplasm] -> 1,2-Diacyl-sn-glycerol (ditetradecanoyl, n-C14:0) [cytosol]. 1,2 diacylglycerol transport via flipping (periplasm to cytoplasm, n-C14:0), no gene assigned.
- 1,2-Diacyl-sn-glycerol (dihexadecanoyl, n-C16:0) [periplasm] -> 1,2-Diacyl-sn-glycerol (dihexadecanoyl, n-C16:0) [cytosol]. 1,2 diacylglycerol transport via flipping (periplasm to cytoplasm, n-C16:0), no gene assigned.
- 1,2-Diacyl-sn-glycerol (dihexadec-9-enoyl, n-C16:1) [periplasm] -> 1,2-Diacyl-sn-glycerol (dihexadec-9-enoyl, n-C16:1) [cytosol]. 1,2 diacylglycerol transport via flipping (periplasm to cytoplasm, n-C16:1), no gene assigned.
- 1,2-Diacyl-sn-glycerol (dioctadecanoyl, n-C18:0) [periplasm] -> 1,2-Diacyl-sn-glycerol (dioctadecanoyl, n-C18:0) [cytosol]. 1,2 diacylglycerol transport via flipping (periplasm to cytoplasm, n-C18:0), no gene assigned.
- 2-tetradec-7-enoyl-sn-glycerol 3-phosphate [periplasm] -> 2-tetradec-7-enoyl-sn-glycerol 3-phosphate [cytosol]. 2-Acyl-sn-glycero-3-phosphatidate (n-C14:1) transporter via facilitated diffusion (periplasm), no gene assigned.
- 2-octadec-11-enoyl-sn-glycerol 3-phosphate [periplasm] -> 2-octadec-11-enoyl-sn-glycerol 3-phosphate [cytosol]. 2-Acyl-sn-glycero-3-phosphatidate (n-C18:1) transporter via facilitated diffusion (periplasm), no gene assigned.
- 2-Acyl-sn-glycero-3-phosphoethanolamine (n-C12:0) [periplasm] -> 2-Acyl-sn-glycero-3-phosphoethanolamine (n-C12:0) [cytosol]. 2-Acyl-sn-glycero-3-phosphoethanolamine (n-C12:0) transporter via facilitated diffusion (periplasm), no gene assigned.
- 2-Acyl-sn-glycero-3-phosphoethanolamine (n-C14:0) [periplasm] -> 2-Acyl-sn-glycero-3-phosphoethanolamine (n-C14:0) [cytosol]. 2-Acyl-sn-glycero-3-phosphoethanolamine (n-C14:0) transporter via facilitated diffusion (periplasm), no gene assigned.
- 2-Acyl-sn-glycero-3-phosphoethanolamine (n-C14:1) [periplasm] -> 2-Acyl-sn-glycero-3-phosphoethanolamine (n-C14:1) [cytosol]. 2-Acyl-sn-glycero-3-phosphoethanolamine (n-C14:1) transporter via facilitated diffusion (periplasm), no gene assigned.
- 2-Acyl-sn-glycero-3-phosphoethanolamine (n-C16:0) [periplasm] -> 2-Acyl-sn-glycero-3-phosphoethanolamine (n-C16:0) [cytosol]. 2-Acyl-sn-glycero-3-phosphoethanolamine (n-C16:0) transporter via facilitated diffusion (periplasm), no gene assigned.
- 2-Acyl-sn-glycero-3-phosphoethanolamine (n-C16:1) [periplasm] -> 2-Acyl-sn-glycero-3-phosphoethanolamine (n-C16:1) [cytosol]. 2-Acyl-sn-glycero-3-phosphoethanolamine (n-C16:1) transporter via facilitated diffusion (periplasm), no gene assigned.
- 2-Acyl-sn-glycero-3-phosphoethanolamine (n-C18:0) [periplasm] -> 2-Acyl-sn-glycero-3-phosphoethanolamine (n-C18:0) [cytosol]. 2-Acyl-sn-glycero-3-phosphoethanolamine (n-C18:0) transporter via facilitated diffusion (periplasm), no gene assigned.
- 2-Acyl-sn-glycero-3-phosphoethanolamine (n-C18:1) [periplasm] -> 2-Acyl-sn-glycero-3-phosphoethanolamine (n-C18:1) [cytosol]. 2-Acyl-sn-glycero-3-phosphoethanolamine (n-C18:1) transporter via facilitated diffusion (periplasm), no gene assigned.
- 2-Acyl-sn-glycero-3-phosphoglycerol (n-C12:0) [periplasm] -> 2-Acyl-sn-glycero-3-phosphoglycerol (n-C12:0) [cytosol]. 2-Acyl-sn-glycero-3-phosphoglycerol (n-C12:0) transporter via facilitated diffusion (periplasm), no gene assigned.
- 2-Acyl-sn-glycero-3-phosphoglycerol (n-C14:0) [periplasm] -> 2-Acyl-sn-glycero-3-phosphoglycerol (n-C14:0) [cytosol]. 2-Acyl-sn-glycero-3-phosphoglycerol (n-C14:0) transporter via facilitated diffusion (periplasm), no gene assigned.
- 2-Acyl-sn-glycero-3-phosphoglycerol (n-C14:1) [periplasm] -> 2-Acyl-sn-glycero-3-phosphoglycerol (n-C14:1) [cytosol]. 2-Acyl-sn-glycero-3-phosphoglycerol (n-C14:1) transporter via facilitated diffusion (periplasm), no gene assigned.
- 2-Acyl-sn-glycero-3-phosphoglycerol (n-C16:0) [periplasm] -> 2-Acyl-sn-glycero-3-phosphoglycerol (n-C16:0) [cytosol]. 2-Acyl-sn-glycero-3-phosphoglycerol (n-C16:0) transporter via facilitated diffusion (periplasm), no gene assigned.
- 2-Acyl-sn-glycero-3-phosphoglycerol (n-C16:1) [periplasm] -> 2-Acyl-sn-glycero-3-phosphoglycerol (n-C16:1) [cytosol]. 2-Acyl-sn-glycero-3-phosphoglycerol (n-C16:1) transporter via facilitated diffusion (periplasm), no gene assigned.
- 2-Acyl-sn-glycero-3-phosphoglycerol (n-C18:0) [periplasm] -> 2-Acyl-sn-glycero-3-phosphoglycerol (n-C18:0) [cytosol]. 2-Acyl-sn-glycero-3-phosphoglycerol (n-C18:0) transporter via facilitated diffusion (periplasm), no gene assigned.
- 2-Acyl-sn-glycero-3-phosphoglycerol (n-C18:1) [periplasm] -> 2-Acyl-sn-glycero-3-phosphoglycerol (n-C18:1) [cytosol]. 2-Acyl-sn-glycero-3-phosphoglycerol (n-C18:1) transporter via facilitated diffusion (periplasm), no gene assigned.
- H+ [periplasm] + 4-Hydroxybenzaldehyde [periplasm] -> H+ [cytosol] + 4-Hydroxybenzaldehyde [cytosol]. 4-hydroxybenzoaldehyde transport in via proton symport  (periplasm), no gene assigned.
- Acetate [periplasm] + Sodium [periplasm] <-> Acetate [cytosol] + Sodium [cytosol]. Na+/Acetate symport (periplasm), encoded by WP_040859056.1.
- ATP [cytosol] + H2O [cytosol] + D-Alanyl-D-alanine [periplasm] -> ADP [cytosol] + D-Alanyl-D-alanine [cytosol] + H+ [cytosol] + Phosphate [cytosol]. D-alanyl-D-alanine (DalaDala) transport via ABC system (periplasm), no gene assigned.
- Allantoin [periplasm] + H+ [periplasm] <-> Allantoin [cytosol] + H+ [cytosol]. Allantoin transport in via proton symport (periplasm), encoded by WP_040856960.1.
- Arsenite [cytosol] + Sodium [periplasm] -> Sodium [cytosol] + Arsenite [periplasm]. Arsenite transporter via sodium antiport (periplasm), encoded by WP_040854669.1.
- Arsenite [cytosol] + ATP [cytosol] + H2O [cytosol] -> ADP [cytosol] + H+ [cytosol] + Phosphate [cytosol] + Arsenite [periplasm]. Arsenite efflux via ATP hydrolysis (periplasm) (EC 3.6.3.16), encoded by WP_051151556.1.
- ATP [cytosol] + H2O [cytosol] + Butanesulfonate [periplasm] -> ADP [cytosol] + Butanesulfonate [cytosol] + H+ [cytosol] + Phosphate [cytosol]. Butanesulfonate transport via ABC system (periplasm), encoded by (WP_040853887.1 and WP_040860613.1 and WP_051152460.1) or (WP_040853887.1 and WP_040862166.1 and WP_040863874.1) or (WP_040853887.1 and WP_040863874.1 and WP_040863953.1) or (WP_040860268.1 and WP_040860613.1 and WP_051152460.1).
- Butyrate (n-C4:0) [periplasm] + H+ [periplasm] <-> Butyrate (n-C4:0) [cytosol] + H+ [cytosol]. Butyrate transport via proton symport, reversible (periplasm), no gene assigned.
- ATP [cytosol] + H2O [cytosol] + Calcium [periplasm] -> ADP [cytosol] + Calcium [cytosol] + H+ [cytosol] + Phosphate [cytosol]. Calcium transport via ABC system (periplasm) (EC 3.6.3.8), encoded by WP_051151736.1.
- Phosphoenolpyruvate [cytosol] + Cellobiose [extracellular space] -> Pyruvate [cytosol] + 6pgg c [cytosol]. Cellobiose transport via PEPPyr PTS, no gene assigned.
- ATP [cytosol] + H2O [cytosol] + Choline [periplasm] -> ADP [cytosol] + Choline [cytosol] + H+ [cytosol] + Phosphate [cytosol]. Choline transport via ABC system (periplasm), encoded by WP_040859013.1 and WP_040859285.1 and WP_085996754.1.
- ATP [cytosol] + H2O [cytosol] + L-Carnitine [periplasm] -> ADP [cytosol] + L-Carnitine [cytosol] + H+ [cytosol] + Phosphate [cytosol]. L-carnitine transport via ABC system (periplasm), encoded by WP_040859013.1 and WP_040859285.1 and WP_085996754.1.
- L-Carnitine [periplasm] + H+ [periplasm] <-> L-Carnitine [cytosol] + H+ [cytosol]. L-carnitine outward transport (H+ antiport), encoded by WP_083869228.1.
- D-Carnitine [periplasm] + H+ [periplasm] <-> D-Carnitine [cytosol] + H+ [cytosol]. D-carnitine outward transport (H+ antiport), encoded by WP_083869228.1.
- ATP [cytosol] + H2O [cytosol] + Crotonobetaine [periplasm] -> ADP [cytosol] + Crotonobetaine [cytosol] + H+ [cytosol] + Phosphate [cytosol]. Crotonobetaine transport via ABC system (periplasm), no gene assigned.
- Crotonobetaine [periplasm] + H+ [periplasm] <-> Crotonobetaine [cytosol] + H+ [cytosol]. Cronobetaine outward transport (H+ antiport), encoded by WP_083869228.1.
- Cytidine [periplasm] + H+ [periplasm] <-> Cytidine [cytosol] + H+ [cytosol]. Cytidine transport in via proton symport (periplasm), no gene assigned.
- ATP [cytosol] + H2O [cytosol] + Ethanesulfonate [periplasm] -> ADP [cytosol] + Ethanesulfonate [cytosol] + H+ [cytosol] + Phosphate [cytosol]. Ethanesulfonate transport via ABC system (periplasm), encoded by (WP_040853887.1 and WP_040853890.1 and WP_040863874.1) or (WP_040853887.1 and WP_040860613.1 and WP_051152460.1) or (WP_040860268.1 and WP_040860613.1 and WP_051152460.1).
- ATP [cytosol] + CoA [cytosol] + H+ [periplasm] + Isobutyrate [periplasm] -> AMP [cytosol] + H+ [cytosol] + Diphosphate [cytosol] + Isobutyryl-CoA [cytosol]. Fatty-acid--CoA ligase (isobutanoate transport via vectoral Co-A coupling), encoded by WP_040863635.1.
- ATP [cytosol] + CoA [cytosol] + Butyrate (n-C4:0) [periplasm] + H+ [periplasm] -> AMP [cytosol] + Butanoyl-CoA [cytosol] + H+ [cytosol] + Diphosphate [cytosol]. Fatty-acid--CoA ligase (butanoate transport via vectoral Co-A coupling), encoded by WP_040863635.1.
- GTP [cytosol] + H2O [cytosol] + Fe2+ [periplasm] -> Fe2+ [cytosol] + GDP [cytosol] + H+ [cytosol] + Phosphate [cytosol]. Iron (II) transport via ABC system (GTP) (periplasm), encoded by WP_040861797.1.
- GTP [cytosol] + H2O [cytosol] + Fe3+ [periplasm] -> Fe3+ [cytosol] + GDP [cytosol] + H+ [cytosol] + Phosphate [cytosol]. Iron (III) transport via ABC system (GTP) (periplasm), encoded by WP_040861797.1.
- ATP [cytosol] + Enterochelin [cytosol] + H2O [cytosol] -> ADP [cytosol] + H+ [cytosol] + Phosphate [cytosol] + Enterochelin [periplasm]. Enterochelin transport2 via ABC system periplasm, encoded by WP_040861107.1.
- Enterochelin [cytosol] + H+ [periplasm] -> H+ [cytosol] + Enterochelin [periplasm]. Enterochelin transport (secretion), encoded by WP_040855052.1.
- L-Galactonate [periplasm] + H+ [periplasm] -> L-Galactonate [cytosol] + H+ [cytosol]. L-galactonate transport via proton symport (periplasm), encoded by WP_040860414.1 or WP_051151952.1 or WP_085996755.1.
- D-Galactose [periplasm] + H+ [periplasm] -> D-Galactose [cytosol] + H+ [cytosol]. D-galactose transport in via proton symport (periplasm), encoded by WP_085996911.1.
- D-Glucose [periplasm] + H+ [periplasm] -> D-Glucose [cytosol] + H+ [cytosol]. D-glucose transport in via proton symport (periplasm), encoded by WP_085996685.1 or WP_085996911.1.
- D-Glucuronate [periplasm] + H+ [periplasm] <-> D-Glucuronate [cytosol] + H+ [cytosol]. D-glucuronate transport via proton symport, reversible (periplasm), encoded by WP_040863010.1.
- ATP [cytosol] + H2O [cytosol] + L-Glutamine [periplasm] -> ADP [cytosol] + L-Glutamine [cytosol] + H+ [cytosol] + Phosphate [cytosol]. L-glutamine transport via ABC system (periplasm) (EC 3.6.3.21), encoded by WP_040857056.1 and WP_083869387.1.
- ATP [cytosol] + H2O [cytosol] + Glycine betaine [periplasm] -> ADP [cytosol] + Glycine betaine [cytosol] + H+ [cytosol] + Phosphate [cytosol]. Glycine betaine transport via ABC system (periplasm), encoded by WP_040859013.1 and WP_040859285.1 and WP_085996754.1.
- Glycine betaine [periplasm] + H+ [periplasm] -> Glycine betaine [cytosol] + H+ [cytosol]. Glycine betaine transport via proton symport (periplasm), encoded by WP_083869228.1.
- Glycolate [periplasm] + H+ [periplasm] <-> Glycolate [cytosol] + H+ [cytosol]. Glycolate transport via proton symport, reversible (periplasm), no gene assigned.
- Glycolate [periplasm] + Sodium [periplasm] -> Glycolate [cytosol] + Sodium [cytosol]. Glycolate transport via sodium symport (periplasm), encoded by WP_040859056.1.
- H2O [periplasm] <-> H2O [cytosol]. H2O transport via diffusion (periplasm), encoded by WP_040860131.1 (can also be spontaneous).
- H+ [periplasm] + Hexanoate (n-C6:0) [periplasm] <-> H+ [cytosol] + Hexanoate (n-C6:0) [cytosol]. Hexanoate transport via proton symport, reversible (periplasm), no gene assigned.
- ATP [cytosol] + H2O [cytosol] + L-Histidine [periplasm] -> ADP [cytosol] + H+ [cytosol] + L-Histidine [cytosol] + Phosphate [cytosol]. L-histidine transport via ABC system (periplasm) (EC 3.6.3.21), encoded by WP_040857056.1 and WP_083869387.1.
- ATP [cytosol] + H2O [cytosol] + L-Isoleucine [periplasm] -> ADP [cytosol] + H+ [cytosol] + L-Isoleucine [cytosol] + Phosphate [cytosol]. L-isoleucine transport via ABC system (periplasm), encoded by (WP_040856853.1 and WP_040856855.1 and WP_083868691.1 and WP_085996692.1) or (WP_040856855.1 and WP_040862173.1 and WP_040862191.1 and WP_083868691.1 and WP_085996692.1).
- H+ [periplasm] + L-Isoleucine [periplasm] <-> H+ [cytosol] + L-Isoleucine [cytosol]. L-isoleucine reversible transport via proton symport (periplasm), no gene assigned.
- ATP [cytosol] + H2O [cytosol] + Isethionic acid [periplasm] -> ADP [cytosol] + H+ [cytosol] + Isethionic acid [cytosol] + Phosphate [cytosol]. Isethionate transport via ABC system (periplasm), encoded by (WP_040853887.1 and WP_040853890.1 and WP_040863874.1) or (WP_040853887.1 and WP_040860613.1 and WP_051152460.1) or (WP_040853887.1 and WP_040862166.1 and WP_040863874.1) or (WP_040853887.1 and WP_040863874.1 and WP_040863953.1) or (WP_040860268.1 and WP_040860613.1 and WP_051152460.1).
- Lactose [cytosol] + H+ [periplasm] -> H+ [cytosol] + Lactose [periplasm]. Lactose transport via proton aniport (periplasm), encoded by WP_040855811.1 or WP_040858639.1.
- ATP [cytosol] + H2O [cytosol] + L-Leucine [periplasm] -> ADP [cytosol] + H+ [cytosol] + L-Leucine [cytosol] + Phosphate [cytosol]. L-leucine transport via ABC system (periplasm), encoded by (WP_040856853.1 and WP_040856855.1 and WP_083868691.1 and WP_085996692.1) or (WP_040856855.1 and WP_040862173.1 and WP_040862191.1 and WP_083868691.1) or (WP_040856855.1 and WP_040862173.1 and WP_083868691.1 and WP_085996692.1) or (WP_040856855.1 and WP_040862193.1 and WP_083868691.1 and WP_085996692.1) or (WP_040856855.1 and WP_040862173.1 and WP_040862191.1 and WP_083868691.1 and WP_085996692.1).
- H+ [periplasm] + Mn2+ [periplasm] -> H+ [cytosol] + Mn2+ [cytosol]. Manganese (Mn+2) transport in via proton symport (periplasm), encoded by WP_040855164.1.
- ATP [cytosol] + H2O [cytosol] + Methanesulfonate [periplasm] -> ADP [cytosol] + H+ [cytosol] + Methanesulfonate [cytosol] + Phosphate [cytosol]. Methanesulfonate transport via ABC system (periplasm), encoded by (WP_040853887.1 and WP_040853890.1 and WP_040863874.1) or (WP_040853887.1 and WP_040860613.1 and WP_051152460.1) or (WP_040860268.1 and WP_040860613.1 and WP_051152460.1).
- M-Xylene [periplasm] <-> M-Xylene [cytosol]. XYLtpp, no gene assigned.
- ATP [cytosol] + H2O [cytosol] + 1,2-didodecanoyl-sn-glycerol 3-phosphate [cytosol] -> ADP [cytosol] + H+ [cytosol] + Phosphate [cytosol] + 1,2-didodecanoyl-sn-glycerol 3-phosphate [periplasm]. Phosphatidate transport via ABC system (n-C12:0, periplasm), encoded by WP_040862501.1 or WP_051151504.1 or WP_083869538.1.
- ATP [cytosol] + H2O [cytosol] + 1,2-ditetradecanoyl-sn-glycerol 3-phosphate [cytosol] -> ADP [cytosol] + H+ [cytosol] + Phosphate [cytosol] + 1,2-ditetradecanoyl-sn-glycerol 3-phosphate [periplasm]. Phosphatidate transport via ABC system (n-C14:0, periplasm), encoded by WP_040862501.1 or WP_051151504.1 or WP_083869538.1.
- ATP [cytosol] + H2O [cytosol] + 1,2-ditetradec-7-enoyl-sn-glycerol 3-phosphate [cytosol] -> ADP [cytosol] + H+ [cytosol] + Phosphate [cytosol] + 1,2-ditetradec-7-enoyl-sn-glycerol 3-phosphate [periplasm]. Phosphatidate transport via ABC system (n-C14:1, periplasm), encoded by WP_040862501.1 or WP_051151504.1 or WP_083869538.1.
- ATP [cytosol] + H2O [cytosol] + 1,2-dihexadecanoyl-sn-glycerol 3-phosphate [cytosol] -> ADP [cytosol] + H+ [cytosol] + Phosphate [cytosol] + 1,2-dihexadecanoyl-sn-glycerol 3-phosphate [periplasm]. Phosphatidate transport via ABC system (n-C16:0, periplasm), encoded by WP_040862501.1 or WP_051151504.1 or WP_083869538.1.
- ATP [cytosol] + H2O [cytosol] + 1,2-dihexadec-9-enoyl-sn-glycerol 3-phosphate [cytosol] -> ADP [cytosol] + H+ [cytosol] + Phosphate [cytosol] + 1,2-dihexadec-9-enoyl-sn-glycerol 3-phosphate [periplasm]. Phosphatidate transport via ABC system (n-C16:1, periplasm), encoded by WP_040862501.1 or WP_051151504.1 or WP_083869538.1.
- ATP [cytosol] + H2O [cytosol] + 1,2-dioctadecanoyl-sn-glycerol 3-phosphate [cytosol] -> ADP [cytosol] + H+ [cytosol] + Phosphate [cytosol] + 1,2-dioctadecanoyl-sn-glycerol 3-phosphate [periplasm]. Phosphatidate transport via ABC system (n-C18:0, periplasm), encoded by WP_040862501.1 or WP_051151504.1 or WP_083869538.1.
- ATP [cytosol] + H2O [cytosol] + 1,2-dioctadec-11-enoyl-sn-glycerol 3-phosphate [cytosol] -> ADP [cytosol] + H+ [cytosol] + Phosphate [cytosol] + 1,2-dioctadec-11-enoyl-sn-glycerol 3-phosphate [periplasm]. Phosphatidate transport via ABC system (n-C18:1, periplasm), encoded by WP_040862501.1 or WP_051151504.1 or WP_083869538.1.
- ATP [cytosol] + H2O [cytosol] + Phosphatidylethanolamine (didodecanoyl, n-C12:0) [cytosol] -> ADP [cytosol] + H+ [cytosol] + Phosphate [cytosol] + Phosphatidylethanolamine (didodecanoyl, n-C12:0) [periplasm]. Phosphatidylethanolamine transport via ABC system (n-C12:0, periplasm), encoded by WP_040862501.1 or WP_051151504.1 or WP_051151756.1 or WP_083869538.1.
- ATP [cytosol] + H2O [cytosol] + Phosphatidylethanolamine (ditetradecanoyl, n-C14:0) [cytosol] -> ADP [cytosol] + H+ [cytosol] + Phosphate [cytosol] + Phosphatidylethanolamine (ditetradecanoyl, n-C14:0) [periplasm]. Phosphatidylethanolamine transport via ABC system (n-C14:0, periplasm), encoded by WP_040862501.1 or WP_051151504.1 or WP_083869538.1.
- ATP [cytosol] + H2O [cytosol] + Phosphatidylethanolamine (ditetradec-7-enoyl, n-C14:1) [cytosol] -> ADP [cytosol] + H+ [cytosol] + Phosphate [cytosol] + Phosphatidylethanolamine (ditetradec-7-enoyl, n-C14:1) [periplasm]. Phosphatidylethanolamine transport via ABC system (n-C14:1, periplasm), encoded by WP_040862501.1 or WP_051151504.1 or WP_083869538.1.
- ATP [cytosol] + H2O [cytosol] + Phosphatidylethanolamine (dihexadecanoyl, n-C16:0) [cytosol] -> ADP [cytosol] + H+ [cytosol] + Phosphate [cytosol] + Phosphatidylethanolamine (dihexadecanoyl, n-C16:0) [periplasm]. Phosphatidylethanolamine transport via ABC system (n-C16:0, periplasm), encoded by WP_040862501.1 or WP_051151504.1 or WP_051151756.1 or WP_083869538.1.
- ATP [cytosol] + H2O [cytosol] + Phosphatidylethanolamine (dihexadec-9enoyl, n-C16:1) [cytosol] -> ADP [cytosol] + H+ [cytosol] + Phosphate [cytosol] + Phosphatidylethanolamine (dihexadec-9enoyl, n-C16:1) [periplasm]. Phosphatidylethanolamine transport via ABC system (n-C16:1, periplasm), encoded by WP_040862501.1 or WP_051151504.1 or WP_051151756.1 or WP_083869538.1.
- ATP [cytosol] + H2O [cytosol] + Phosphatidylethanolamine (dioctadecanoyl, n-C18:0) [cytosol] -> ADP [cytosol] + H+ [cytosol] + Phosphate [cytosol] + Phosphatidylethanolamine (dioctadecanoyl, n-C18:0) [periplasm]. Phosphatidylethanolamine transport via ABC system (n-C18:0, periplasm), encoded by WP_040862501.1 or WP_051151504.1 or WP_051151756.1 or WP_083869538.1.
- ATP [cytosol] + H2O [cytosol] + Phosphatidylethanolamine (dioctadec-11-enoyl, n-C18:1) [cytosol] -> ADP [cytosol] + H+ [cytosol] + Phosphate [cytosol] + Phosphatidylethanolamine (dioctadec-11-enoyl, n-C18:1) [periplasm]. Phosphatidylethanolamine transport via ABC system (n-C18:1, periplasm), encoded by WP_040862501.1 or WP_051151504.1 or WP_051151756.1 or WP_083869538.1.
- ATP [cytosol] + H2O [cytosol] + Phosphatidylglycerol (didodecanoyl, n-C12:0) [cytosol] -> ADP [cytosol] + H+ [cytosol] + Phosphate [cytosol] + Phosphatidylglycerol (didodecanoyl, n-C12:0) [periplasm]. Phosphatidylglycerol transport via ABC system (n-C12:0, periplasm), encoded by WP_040862501.1 or WP_051151504.1 or WP_083869538.1.
- ATP [cytosol] + H2O [cytosol] + Phosphatidylglycerol (ditetradecanoyl, n-C14:0) [cytosol] -> ADP [cytosol] + H+ [cytosol] + Phosphate [cytosol] + Phosphatidylglycerol (ditetradecanoyl, n-C14:0) [periplasm]. Phosphatidylglycerol transport via ABC system (n-C14:0, periplasm), encoded by WP_040862501.1 or WP_051151504.1 or WP_083869538.1.
- ATP [cytosol] + H2O [cytosol] + Phosphatidylglycerol (ditetradec-7-enoyl, n-C14:1) [cytosol] -> ADP [cytosol] + H+ [cytosol] + Phosphate [cytosol] + Phosphatidylglycerol (ditetradec-7-enoyl, n-C14:1) [periplasm]. Phosphatidylglycerol transport via ABC system (n-C14:1, periplasm), encoded by WP_040862501.1 or WP_051151504.1 or WP_083869538.1.
- ATP [cytosol] + H2O [cytosol] + Phosphatidylglycerol (dihexadecanoyl, n-C16:0) [cytosol] -> ADP [cytosol] + H+ [cytosol] + Phosphate [cytosol] + Phosphatidylglycerol (dihexadecanoyl, n-C16:0) [periplasm]. Phosphatidylglycerol transport via ABC system (n-C16:0, periplasm), encoded by WP_040862501.1 or WP_051151504.1 or WP_083869538.1.
- ATP [cytosol] + H2O [cytosol] + Phosphatidylglycerol (dihexadec-9-enoyl, n-C16:1) [cytosol] -> ADP [cytosol] + H+ [cytosol] + Phosphate [cytosol] + Phosphatidylglycerol (dihexadec-9-enoyl, n-C16:1) [periplasm]. Phosphatidylglycerol transport via ABC system (n-C16:1, periplasm), encoded by WP_040862501.1 or WP_051151504.1 or WP_083869538.1.
- ATP [cytosol] + H2O [cytosol] + Phosphatidylglycerol (dioctadecanoyl, n-C18:0) [cytosol] -> ADP [cytosol] + H+ [cytosol] + Phosphate [cytosol] + Phosphatidylglycerol (dioctadecanoyl, n-C18:0) [periplasm]. Phosphatidylglycerol transport via ABC system (n-C18:0, periplasm), encoded by WP_040862501.1 or WP_051151504.1 or WP_083869538.1.
- ATP [cytosol] + H2O [cytosol] + Phosphatidylglycerol (dioctadec-11-enoyl, n-C18:1) [cytosol] -> ADP [cytosol] + H+ [cytosol] + Phosphate [cytosol] + Phosphatidylglycerol (dioctadec-11-enoyl, n-C18:1) [periplasm]. Phosphatidylglycerol transport via ABC system (n-C18:1, periplasm), encoded by WP_040862501.1 or WP_051151504.1 or WP_083869538.1.
- ATP [cytosol] + H2O [cytosol] + Phosphatidylglycerophosphate (dihexadecanoyl, n-C16:0) [cytosol] -> ADP [cytosol] + H+ [cytosol] + Phosphate [cytosol] + Phosphatidylglycerophosphate (dihexadecanoyl, n-C16:0) [periplasm]. Phosphatidylglycerophosphate transport via ABC system (n-C16:0, periplasm), encoded by WP_040862501.1 or WP_051151504.1 or WP_051151756.1 or WP_083869538.1.
- ATP [cytosol] + H2O [cytosol] + Protoheme [cytosol] -> ADP [cytosol] + H+ [cytosol] + Phosphate [cytosol] + Protoheme [periplasm]. Protoheme transport via ABC system (periplasm) (EC 3.6.3.41), no gene assigned.
- 3 Sodium [periplasm] + Phosphate [periplasm] -> 3 Sodium [cytosol] + Phosphate [cytosol]. Phosphate transport in via three Na+ symporter (periplasm), no gene assigned.
- ATP [cytosol] + H2O [cytosol] + L-Proline [periplasm] -> ADP [cytosol] + H+ [cytosol] + Phosphate [cytosol] + L-Proline [cytosol]. L-proline transport via ABC system (periplasm), encoded by WP_040859013.1 and WP_040859285.1 and WP_085996754.1.
- H+ [periplasm] + L-Proline [periplasm] <-> H+ [cytosol] + L-Proline [cytosol]. L-proline reversible transport via proton symport (periplasm), encoded by WP_083869228.1.
- ATP [cytosol] + H2O [cytosol] + Putrescine [periplasm] -> ADP [cytosol] + H+ [cytosol] + Phosphate [cytosol] + Putrescine [cytosol]. Putrescine transport via ABC system (periplasm) (EC 3.6.3.31), encoded by WP_051152318.1.
- P-methyltoluene [periplasm] <-> P-methyltoluene [cytosol]. P XYLtpp, no gene assigned.
- ATP [cytosol] + H2O [cytosol] + Salmochelin-S4 [cytosol] -> ADP [cytosol] + H+ [cytosol] + Phosphate [cytosol] + Salmochelin-S4 [periplasm]. Salmochelin S4 transport via ABC system periplasm, encoded by WP_040861107.1.
- H+ [periplasm] + Shikimate [periplasm] -> H+ [cytosol] + Shikimate [cytosol]. Shikimate transport in via proton symport (periplasm), encoded by WP_040863218.1.
- ATP [cytosol] + H2O [cytosol] + Sulfoacetate [periplasm] -> ADP [cytosol] + H+ [cytosol] + Phosphate [cytosol] + Sulfoacetate [cytosol]. Sulfoacetate transport via ABC system (periplasm), encoded by (WP_040853887.1 and WP_040860613.1 and WP_051152460.1) or (WP_040860268.1 and WP_040860613.1 and WP_051152460.1).
- D-tartrate [periplasm] <-> D-tartrate [cytosol]. D Tartrate facilitated transport periplasm, no gene assigned.
- ATP [cytosol] + H2O [cytosol] + Taurine [periplasm] -> ADP [cytosol] + H+ [cytosol] + Phosphate [cytosol] + Taurine [cytosol]. Taurine transport via ABC system (periplasm) (EC 3.6.3.36), encoded by (WP_040853887.1 and WP_040853890.1 and WP_040863874.1) or (WP_040853887.1 and WP_040862166.1 and WP_040863874.1) or (WP_040853887.1 and WP_040863874.1 and WP_040863953.1) or (WP_040860268.1 and WP_040860613.1 and WP_051152460.1).
- H+ [periplasm] + Thymidine [periplasm] <-> H+ [cytosol] + Thymidine [cytosol]. Thymidine transport in via proton symport (periplasm), no gene assigned.
- H+ [periplasm] + Uracil [periplasm] -> H+ [cytosol] + Uracil [cytosol]. Uracil transport in via proton symport (periplasm), encoded by WP_040854464.1.
- H+ [periplasm] + Uridine [periplasm] <-> H+ [cytosol] + Uridine [cytosol]. Uridine transport in via proton symport (periplasm), no gene assigned.
- ATP [cytosol] + H2O [cytosol] + L-Valine [periplasm] -> ADP [cytosol] + H+ [cytosol] + Phosphate [cytosol] + L-Valine [cytosol]. L-valine transport via ABC system (periplasm), encoded by (WP_040856853.1 and WP_040856855.1 and WP_083868691.1 and WP_085996692.1) or (WP_040856855.1 and WP_040862173.1 and WP_040862191.1 and WP_083868691.1 and WP_085996692.1).
- H+ [periplasm] + L-Valine [periplasm] <-> H+ [cytosol] + L-Valine [cytosol]. L-valine reversible transport via proton symport (periplasm), no gene assigned.
- H+ [periplasm] + Vanillate [periplasm] <-> H+ [cytosol] + Vanillate [cytosol]. Vanillateproton symport transport, no gene assigned.
- L-Arabinose [periplasm] + H+ [periplasm] <-> L-Arabinose [cytosol] + H+ [cytosol]. L-arabinose transport via proton symport (periplasm), encoded by WP_083868515.1 or WP_085996911.1.
- L-Arabinose [cytosol] + H+ [periplasm] -> H+ [cytosol] + L-Arabinose [periplasm]. L-arabinose transport via proton antiport (periplasm), encoded by WP_040855811.1 or WP_040858639.1.
- ATP [cytosol] + H2O [cytosol] + L-Arginine [periplasm] -> ADP [cytosol] + L-Arginine [cytosol] + H+ [cytosol] + Phosphate [cytosol]. L-arginine transport via ABC system (periplasm) (EC 3.6.3.21), encoded by WP_040857056.1 and WP_083869387.1.
- L-Arginine [cytosol] + H+ [periplasm] -> H+ [cytosol] + L-Arginine [periplasm]. L-arginine transport out via proton antiport (cytoplasm to periplasm), encoded by WP_083869580.1.
- H+ [periplasm] + Arsenate [periplasm] <-> Arsenate [cytosol] + H+ [cytosol]. Arsenate reversible transport via symport (periplasm), no gene assigned.
- Arsenate [cytosol] + Sodium [periplasm] -> Sodium [cytosol] + Arsenate [periplasm]. Arsenate transporter via sodium antiport (periplasm), encoded by WP_040854669.1.
- ATP [cytosol] + H2O [cytosol] + L-Cysteine [periplasm] -> ADP [cytosol] + L-Cysteine [cytosol] + H+ [cytosol] + Phosphate [cytosol]. L-cysteine uptake via ABC system (periplasm) (EC 3.6.3.21), encoded by WP_040853860.1 and WP_040856859.1 and WP_040857056.1.
- L-Cysteine [cytosol] -> L-Cysteine [periplasm]. L-cysteine export via facilitated transport, encoded by WP_051151529.1.
- H+ [periplasm] + D Arabinose [periplasm] -> H+ [cytosol] + D Arabinose [cytosol]. D-arabinose transport via proton symport (periplasm), encoded by WP_083868515.1.
- H+ [periplasm] + D Arabinose [cytosol] -> H+ [cytosol] + D Arabinose [periplasm]. D-arabinose transport via proton antiport (periplasm), encoded by WP_040855811.1 or WP_040858639.1 or WP_051152466.1.
- ATP [cytosol] + H2O [cytosol] + L-Lysine [periplasm] -> ADP [cytosol] + H+ [cytosol] + L-Lysine [cytosol] + Phosphate [cytosol]. L-lysine transport via ABC system (periplasm) (EC 3.6.3.21), encoded by WP_040857056.1 and WP_083869387.1.
- L-Lysine [cytosol] + H+ [periplasm] -> H+ [cytosol] + L-Lysine [periplasm]. L-lysine transport out via proton antiport (cytoplasm to periplasm), encoded by WP_040861372.1 or WP_083869580.1.
- H+ [periplasm] + Melibiose [periplasm] -> H+ [cytosol] + Melibiose [cytosol]. Melibiose transport in via symport (periplasm), encoded by WP_083869159.1.
- Melibiose [cytosol] + H+ [periplasm] -> H+ [cytosol] + Melibiose [periplasm]. Melibiose transport in via antiport (periplasm), encoded by WP_040855811.1 or WP_040858639.1.
- ATP [cytosol] + H2O [cytosol] + Spermidine [periplasm] -> ADP [cytosol] + H+ [cytosol] + Phosphate [cytosol] + Spermidine [cytosol]. Spermidine transport via ABC system (periplasm) (EC 3.6.3.31), no gene assigned.
- Spermidine [cytosol] + H+ [periplasm] -> H+ [cytosol] + Spermidine [periplasm]. Spermidine transport out via proton antiport (periplasm), encoded by WP_040856956.1.
- ATP [cytosol] + H2O [cytosol] + L-Threonine [periplasm] -> ADP [cytosol] + H+ [cytosol] + Phosphate [cytosol] + L-Threonine [cytosol]. L-threonine transport via ABC system (periplasm), encoded by (WP_040856853.1 and WP_040856855.1 and WP_083868691.1 and WP_085996692.1) or (WP_040856855.1 and WP_040862173.1 and WP_040862191.1 and WP_083868691.1 and WP_085996692.1).
- L-Threonine [cytosol] + H+ [periplasm] -> H+ [cytosol] + L-Threonine [periplasm]. L-threonine efflux transport via proton antiport (periplasm), encoded by WP_051151885.1.